Organism: Methylobacterium variabile. Proteins placed by automatic annotation (unreviewed entries).

Sub-pathway: 1,4-dihydroxy-2-naphthoate from chorismate
Step 6 of 7: 1,4-dihydroxy-2-naphthoyl-CoA synthase (EC 4.1.3.36). Genes: menB (VQ02_10880, A0A0J6SZ64)
  2-succinylbenzoyl-CoA + H(+) = 1,4-dihydroxy-2-naphthoyl-CoA + H2O [RHEA:26562]

Pathway: 1,4-dihydroxy-2-naphthoate biosynthesis (quinol/quinone metabolism) in Methylobacterium variabile.
